# Cagra.10917s0002 targets

Organism: Capsella grandiflora
Source: PlantRegMap
Method: promoter scan with the factor's binding motif, no further support

Genes with the motif in their promoter (612):
Cagra.0551s0001, Cagra.0216s0043, Cagra.0891s0066, Cagra.0909s0010, Cagra.2692s0006, Cagra.0005s0008, Cagra.2961s0005, Cagra.2515s0022, Cagra.2767s0011, Cagra.1671s0326, Cagra.0114s0002, Cagra.4138s0038, Cagra.2954s0005, Cagra.2566s0010, Cagra.23502s0004, Cagra.0216s0008, Cagra.0609s0001, Cagra.1670s0030, Cagra.4138s0013, Cagra.0004s0016, Cagra.12003s0002, Cagra.5641s0051, Cagra.9017s0002, Cagra.0083s0013, Cagra.0445s0006,
Cagra.1642s0025, Cagra.0796s0010, Cagra.4006s0013, Cagra.2564s0031, Cagra.4923s0007, Cagra.4326s0006, Cagra.0570s0014, Cagra.0926s0055, Cagra.1136s0003, Cagra.0248s0072, Cagra.1004s0003, Cagra.0568s0095, Cagra.1562s0030, Cagra.3528s0013, Cagra.0402s0035, Cagra.0926s0056, Cagra.3514s0010, Cagra.2021s0006, Cagra.5497s0015, Cagra.5742s0011, Cagra.13611s0002, Cagra.1033s0008, Cagra.1725s0018, Cagra.25274s0001, Cagra.16943s0003,
Cagra.8436s0003, Cagra.18704s0001, Cagra.1262s0024, Cagra.8807s0002, Cagra.0897s0075, Cagra.9536s0013, Cagra.1504s0034, Cagra.0448s0045, Cagra.4894s0027, Cagra.18069s0001, Cagra.4082s0022, Cagra.2238s0071, Cagra.1262s0011, Cagra.4395s0071, Cagra.6622s0014, Cagra.3181s0011, Cagra.3467s0003, Cagra.3517s0038, Cagra.1569s0007, Cagra.2327s0001, Cagra.1062s0020, Cagra.4622s0012, Cagra.2420s0016, Cagra.1629s0072, Cagra.1372s0032,
Cagra.23502s0005, Cagra.2098s0070, Cagra.0531s0002, Cagra.0090s0016, Cagra.1111s0012, Cagra.1884s0014, Cagra.0433s0005, Cagra.0594s0013, Cagra.0007s0084, Cagra.0964s0010, Cagra.0404s0004, Cagra.0578s0083, Cagra.1189s0012, Cagra.0430s0015, Cagra.0926s0046, Cagra.0430s0018, Cagra.1398s0034, Cagra.0628s0005, Cagra.1504s0013, Cagra.0050s0097, Cagra.4399s0023, Cagra.14373s0003, Cagra.3784s0001, Cagra.0154s0039, Cagra.0909s0011,
Cagra.0447s0005, Cagra.1365s0015, Cagra.1043s0002, Cagra.15722s0002, Cagra.0897s0061, Cagra.2310s0002, Cagra.0534s0047, Cagra.1968s0111, Cagra.2329s0005, Cagra.0062s0035, Cagra.5414s0026, Cagra.2117s0003, Cagra.2460s0007, Cagra.4923s0003, Cagra.0824s0030, Cagra.1443s0014, Cagra.3166s0037, Cagra.0448s0013, Cagra.1062s0009, Cagra.1642s0029, Cagra.1750s0004, Cagra.4399s0014, Cagra.2240s0019, Cagra.6133s0011, Cagra.4909s0017,
Cagra.6254s0032, Cagra.30350s0001, Cagra.1671s0397, Cagra.1671s0239, Cagra.3434s0007, Cagra.0824s0055, Cagra.0050s0020, Cagra.1914s0037, Cagra.1194s0003, Cagra.1664s0004, Cagra.0255s0035, Cagra.1725s0019, Cagra.0005s0011, Cagra.0596s0004, Cagra.0891s0011, Cagra.11446s0001, Cagra.0202s0050, Cagra.1164s0002, Cagra.0427s0010, Cagra.2240s0021, Cagra.1960s0008, Cagra.3834s0003, Cagra.3501s0007, Cagra.0664s0032, Cagra.2306s0037,
Cagra.5650s0014, Cagra.0824s0040, Cagra.2235s0017, Cagra.0531s0003, Cagra.1725s0097, Cagra.0342s0022, Cagra.3126s0017, Cagra.18107s0001, Cagra.0133s0091, Cagra.1085s0025, Cagra.1085s0024, Cagra.0888s0010, Cagra.4006s0012, Cagra.0787s0002, Cagra.0450s0018, Cagra.1642s0050, Cagra.9941s0001, Cagra.3957s0014, Cagra.4190s0011, Cagra.3675s0011, Cagra.0917s0053, Cagra.0824s0031, Cagra.0096s0046, Cagra.0897s0073, Cagra.1696s0043,
Cagra.6845s0026, Cagra.4923s0006, Cagra.5447s0008, Cagra.7974s0012, Cagra.0605s0059, Cagra.0179s0004, Cagra.2248s0026, Cagra.1194s0056, Cagra.0495s0044, Cagra.0380s0044, Cagra.0094s0030, Cagra.1033s0010, Cagra.1194s0023, Cagra.1390s0023, Cagra.25009s0002, Cagra.0796s0011, Cagra.0053s0003, Cagra.0878s0011, Cagra.0802s0012, Cagra.1472s0016, Cagra.0542s0003, Cagra.1917s0014, Cagra.1150s0032, Cagra.0802s0005, Cagra.5557s0006,
Cagra.1517s0034, Cagra.0716s0067, Cagra.24049s0006, Cagra.0086s0064, Cagra.1642s0079, Cagra.0568s0241, Cagra.4006s0010, Cagra.1671s0330, Cagra.0925s0016, Cagra.0096s0022, Cagra.0050s0069, Cagra.13611s0003, Cagra.3501s0088, Cagra.2314s0004, Cagra.7354s0012, Cagra.0568s0112, Cagra.14982s0003, Cagra.0551s0046, Cagra.1953s0003, Cagra.1642s0092, Cagra.1390s0024, Cagra.0301s0045, Cagra.0483s0086, Cagra.0917s0043, Cagra.0483s0031,
Cagra.0568s0153, Cagra.1504s0020, Cagra.3651s0002, Cagra.1734s0001, Cagra.3706s0013, Cagra.9954s0002, Cagra.10427s0022, Cagra.2098s0061, Cagra.0769s0022, Cagra.1725s0094, Cagra.9217s0002, Cagra.1225s0122, Cagra.2849s0009, Cagra.3134s0003, Cagra.1619s0004, Cagra.2243s0002, Cagra.15036s0008, Cagra.2552s0012, Cagra.2108s0006, Cagra.0891s0067, Cagra.6845s0065, Cagra.1372s0026, Cagra.1671s0281, Cagra.10514s0002, Cagra.0005s0010,
Cagra.3432s0005, Cagra.1952s0008, Cagra.0568s0200, Cagra.1262s0023, Cagra.2848s0088, Cagra.2991s0037, Cagra.1125s0011, Cagra.22721s0001, Cagra.0914s0004, Cagra.0884s0013, Cagra.11000s0001, Cagra.1062s0028, Cagra.18315s0009, Cagra.21528s0001, Cagra.3132s0018, Cagra.7750s0002, Cagra.3517s0026, Cagra.1597s0018, Cagra.5494s0019, Cagra.2238s0041, Cagra.24488s0002, Cagra.1225s0048, Cagra.0537s0013, Cagra.0380s0007, Cagra.1561s0016,
Cagra.0887s0011, Cagra.0686s0065, Cagra.4553s0024, Cagra.4091s0016, Cagra.0026s0050, Cagra.1725s0098, Cagra.0860s0023, Cagra.0154s0011, Cagra.1136s0002, Cagra.3262s0003, Cagra.2438s0009, Cagra.0133s0089, Cagra.0698s0023, Cagra.16435s0003, Cagra.6119s0002, Cagra.1671s0176, Cagra.1718s0016, Cagra.6369s0008, Cagra.0216s0012, Cagra.1696s0042, Cagra.10427s0021, Cagra.2991s0029, Cagra.0433s0003, Cagra.3834s0004, Cagra.1891s0030,
Cagra.3395s0006, Cagra.0906s0020, Cagra.14149s0001, Cagra.0594s0014, Cagra.12450s0003, Cagra.21548s0004, Cagra.4395s0092, Cagra.0716s0068, Cagra.6152s0006, Cagra.2238s0034, Cagra.0839s0011, Cagra.4006s0019, Cagra.3126s0019, Cagra.1398s0014, Cagra.3883s0002, Cagra.1508s0013, Cagra.1451s0009, Cagra.1995s0013, Cagra.0228s0066, Cagra.0255s0016, Cagra.9380s0001, Cagra.8367s0002, Cagra.10221s0010, Cagra.1043s0036, Cagra.6066s0001,
Cagra.1618s0004, Cagra.0891s0083, Cagra.9245s0001, Cagra.1043s0012, Cagra.2826s0005, Cagra.1398s0025, Cagra.24049s0005, Cagra.2925s0010, Cagra.0380s0051, Cagra.7354s0011, Cagra.0005s0007, Cagra.1008s0004, Cagra.2281s0021, Cagra.1822s0018, Cagra.1742s0024, Cagra.1194s0002, Cagra.3957s0013, Cagra.15406s0001, Cagra.1850s0023, Cagra.2961s0006, Cagra.3675s0009, Cagra.0887s0012, Cagra.0926s0087, Cagra.2181s0009, Cagra.0003s0002,
Cagra.0568s0126, Cagra.5641s0052, Cagra.0925s0064, Cagra.5408s0001, Cagra.10726s0012, Cagra.28753s0001, Cagra.3501s0044, Cagra.1062s0027, Cagra.3364s0016, Cagra.7245s0001, Cagra.7242s0006, Cagra.16741s0003, Cagra.2240s0022, Cagra.3675s0010, Cagra.1968s0147, Cagra.0133s0004, Cagra.10514s0001, Cagra.0248s0048, Cagra.1383s0027, Cagra.3132s0019, Cagra.2991s0014, Cagra.3807s0045, Cagra.0380s0065, Cagra.4694s0005, Cagra.1150s0027,
Cagra.1043s0001, Cagra.20893s0004, Cagra.23907s0013, Cagra.1157s0006, Cagra.0007s0067, Cagra.3954s0024, Cagra.4396s0041, Cagra.0686s0015, Cagra.29644s0001, Cagra.0824s0045, Cagra.0684s0020, Cagra.9553s0009, Cagra.1744s0005, Cagra.4610s0001, Cagra.1569s0018, Cagra.0248s0016, Cagra.0551s0033, Cagra.0007s0043, Cagra.1372s0033, Cagra.0846s0004, Cagra.6651s0001, Cagra.0301s0019, Cagra.0808s0017, Cagra.0077s0008, Cagra.1714s0009,
Cagra.4031s0038, Cagra.1642s0018, Cagra.12206s0004, Cagra.4091s0014, Cagra.4694s0009, Cagra.5118s0018, Cagra.12832s0001, Cagra.0690s0057, Cagra.0562s0035, Cagra.2351s0001, Cagra.1120s0003, Cagra.1183s0003, Cagra.0380s0064, Cagra.2471s0030, Cagra.2238s0042, Cagra.2098s0071, Cagra.21749s0001, Cagra.1629s0068, Cagra.0338s0011, Cagra.1822s0001, Cagra.1043s0013, Cagra.2238s0012, Cagra.3373s0044, Cagra.1629s0069, Cagra.8649s0003,
Cagra.4396s0040, Cagra.0834s0041, Cagra.1194s0049, Cagra.2117s0041, Cagra.3501s0087, Cagra.4395s0121, Cagra.6008s0003, Cagra.6943s0031, Cagra.4205s0012, Cagra.1618s0005, Cagra.0404s0003, Cagra.2615s0001, Cagra.0664s0054, Cagra.2991s0053, Cagra.4326s0007, Cagra.2991s0013, Cagra.7393s0005, Cagra.5120s0019, Cagra.15036s0017, Cagra.3166s0067, Cagra.3356s0067, Cagra.3501s0134, Cagra.1626s0056, Cagra.1822s0058, Cagra.0342s0019,
Cagra.0578s0021, Cagra.4273s0009, Cagra.2882s0004, Cagra.1995s0001, Cagra.3517s0003, Cagra.4331s0001, Cagra.4006s0003, Cagra.1508s0026, Cagra.0086s0015, Cagra.0133s0112, Cagra.3501s0139, Cagra.0301s0028, Cagra.0301s0060, Cagra.1891s0017, Cagra.0946s0037, Cagra.4694s0004, Cagra.10834s0001, Cagra.0909s0026, Cagra.0027s0011, Cagra.0917s0075, Cagra.1043s0028, Cagra.0664s0072, Cagra.21548s0003, Cagra.1085s0010, Cagra.2248s0025,
Cagra.1261s0022, Cagra.2117s0022, Cagra.11546s0008, Cagra.6845s0009, Cagra.2849s0010, Cagra.0666s0039, Cagra.5494s0018, Cagra.2238s0055, Cagra.2197s0014, Cagra.0891s0060, Cagra.0445s0005, Cagra.1696s0034, Cagra.0244s0002, Cagra.0684s0044, Cagra.2692s0023, Cagra.0380s0008, Cagra.0084s0046, Cagra.0594s0006, Cagra.3960s0005, Cagra.1968s0011, Cagra.0255s0042, Cagra.0578s0022, Cagra.0154s0006, Cagra.3527s0032, Cagra.27189s0001,
Cagra.1194s0057, Cagra.4082s0031, Cagra.15959s0001, Cagra.5249s0009, Cagra.5118s0006, Cagra.1226s0093, Cagra.0084s0045, Cagra.0248s0107, Cagra.15722s0001, Cagra.3706s0062, Cagra.0567s0024, Cagra.4961s0002, Cagra.1194s0007, Cagra.27717s0001, Cagra.0094s0029, Cagra.16014s0001, Cagra.0860s0024, Cagra.0216s0044, Cagra.0434s0014, Cagra.1043s0027, Cagra.25917s0014, Cagra.4006s0038, Cagra.17947s0001, Cagra.0917s0015, Cagra.4006s0039,
Cagra.0551s0017, Cagra.2826s0010, Cagra.1626s0045, Cagra.9908s0002, Cagra.18423s0001, Cagra.1508s0027, Cagra.0824s0044, Cagra.0605s0087, Cagra.15036s0066, Cagra.25917s0016, Cagra.23885s0001, Cagra.4091s0022, Cagra.1626s0057, Cagra.2418s0029, Cagra.1262s0003, Cagra.1154s0001, Cagra.7393s0001, Cagra.0897s0074, Cagra.4553s0014, Cagra.0568s0125, Cagra.13191s0002, Cagra.4553s0015, Cagra.30114s0001, Cagra.3373s0043, Cagra.6757s0006,
Cagra.2252s0014, Cagra.2552s0018, Cagra.1062s0021, Cagra.0050s0137, Cagra.0736s0011, Cagra.4395s0173, Cagra.0445s0004, Cagra.4553s0025, Cagra.2692s0024, Cagra.2961s0045, Cagra.0926s0024, Cagra.4739s0004, Cagra.1264s0009, Cagra.13424s0007, Cagra.9536s0024, Cagra.5249s0010, Cagra.4553s0029, Cagra.1632s0035, Cagra.0216s0029, Cagra.1714s0010, Cagra.1671s0389, Cagra.0434s0017, Cagra.9536s0025, Cagra.0444s0003, Cagra.0202s0058,
Cagra.2418s0022, Cagra.1317s0007, Cagra.1725s0037, Cagra.29035s0001, Cagra.6942s0019, Cagra.0664s0012, Cagra.0202s0059, Cagra.3576s0001, Cagra.0050s0096, Cagra.0712s0007, Cagra.0926s0065, Cagra.5414s0038, Cagra.1398s0013, Cagra.3356s0068, Cagra.1036s0012, Cagra.1914s0014, Cagra.3501s0011, Cagra.1150s0022, Cagra.1536s0004, Cagra.0568s0123, Cagra.1085s0052, Cagra.1504s0045, Cagra.6845s0051, Cagra.1062s0006, Cagra.0301s0059,
Cagra.0083s0014, Cagra.2848s0048, Cagra.1671s0398, Cagra.0531s0004, Cagra.0248s0073, Cagra.0568s0024, Cagra.1138s0001, Cagra.4222s0008, Cagra.0686s0001, Cagra.4273s0011, Cagra.2108s0007, Cagra.0664s0036
